# Nucleoplasm 2
Organism: Homo sapiens
Complex Portal accession: CPX-26288

Components:
1. CHEK1 (Serine/threonine-protein kinase Chk1, UniProt O14757)
2. HNRNPC (Heterogeneous nuclear ribonucleoproteins C1/C2, UniProt P07910)
3. XRCC6 (DNA repair protein Ku70, UniProt P12956)
4. SFPQ (Splicing factor, proline- and glutamine-rich, UniProt P23246)
5. POLD1 (DNA polymerase delta catalytic subunit, UniProt P28340)
6. NCAPD3 (Condensin-2 complex subunit D3, UniProt P42695)
7. HIRA (Protein HIRA, UniProt P54198)
8. GTF2B (Transcription initiation factor IIB, UniProt Q00403)
9. HNRNPU (Heterogeneous nuclear ribonucleoprotein U, UniProt Q00839)
10. TRIM28 (Transcription intermediary factor 1-beta, UniProt Q13263)
11. ORC2 (Origin recognition complex subunit 2, UniProt Q13416)
12. SUZ12 (Polycomb protein SUZ12, UniProt Q15022)
13. RIF1 (Telomere-associated protein RIF1, UniProt Q5UIP0)
14. CTR9 (RNA polymerase-associated protein CTR9 homolog, UniProt Q6PD62)
15. HUS1B (Checkpoint protein HUS1B, UniProt Q8NHY5)
16. EAF1 (ELL-associated factor 1, UniProt Q96JC9)
17. SMARCAL1 (SNF2 related chromatin remodeling annealing helicase 1, UniProt Q9NZC9)
18. ORC3 (Origin recognition complex subunit 3, UniProt Q9UBD5)
19. DAXX (Death domain-associated protein 6, UniProt Q9UER7)
20. TAF6L (TAF6-like RNA polymerase II p300/CBP-associated factor-associated factor 65 kDa subunit 6L, UniProt Q9Y6J9)

Evidence: machine learning method evidence used in automatic assertion (ECO:0008004)
References: PMID 34819669